MapMan bin: Cell wall organisation > lignin > monolignol biosynthesis > Cyt-P450 hydroxylase electron supply > NADPH:cytochrome P450 reductase (CPR)
Species: Carica papaya
Database: MapMan bin assignment (PLAZA 5.0)
Identifier: 21.6.1.10.1
Parent bin: Cell wall organisation > lignin > monolignol biosynthesis > Cyt-P450 hydroxylase electron supply

Genes assigned to this bin (2):
- Cpa.g.sc233.8
- Cpa.g.sc21.27
